UDP-alpha-D-glucuronate biosynthesis in Anoxybacteroides tepidamans

Class: Nucleotide-sugar biosynthesis. Proteins placed by automatic annotation (unreviewed entries).

Sub-pathway: UDP-alpha-D-glucuronate from UDP-alpha-D-glucose
Step 1 of 1: UDP-glucose 6-dehydrogenase (EC 1.1.1.22). Genes: HNQ34_001285 (A0A7W8MU75), HNQ34_002630 (A0A7W8MVP1)
  UDP-alpha-D-glucose + 2 NAD(+) + H2O = UDP-alpha-D-glucuronate + 2 NADH + 3 H(+) [RHEA:23596]
